AGORA2 Microvirga massiliensis JC119: NAD metabolism
Organism: Microvirga massiliensis JC119
16 reactions and 13 genes.
Reactions are grouped by the subsystem they have in other AGORA2 strains.

- L-aspartate + NAD+ -> 2 H+ + Iminoaspartate + NADH in the cytoplasm. L-aspartate oxidase (EC 1.4.3.16), encoded by BN1233_RS23520. MetaNetX MNXR68417.
- Dihydroxyacetone phosphate + Iminoaspartate -> 2 H2O + phosphate + quinolinate(2-) in the cytoplasm. quinolinate synthase (EC 4.1.99.-), no gene assigned. MetaNetX MNXR84092.
- 2 H+ + 5-Phospho-alpha-D-ribose 1-diphosphate + quinolinate(2-) -> CO2 + Nicotinate D-ribonucleotide + Diphosphate in the cytoplasm. Nicotinate-Nucleotide Diphosphorylase (Carboxylating) (EC 2.4.2.19), encoded by BN1233_RS07495. Rhea 12736; KEGG R03348; MetaNetX MNXR101980.
- ATP + H+ + Nicotinate D-ribonucleotide -> Deamino-NAD+ + Diphosphate in the cytoplasm. Nicotinate-Nucleotide Adenylyltransferase (EC 2.7.7.1, 2.7.7.18), encoded by BN1233_RS31990. Rhea 22863; KEGG R03005; MetaNetX MNXR101978.
- ATP + Deamino-NAD+ + Ammonium -> AMP + H+ + NAD+ + Diphosphate in the cytoplasm. NAD synthase (nh3) (EC 6.3.1.5, 6.3.5.1), encoded by BN1233_RS12680. Rhea 21191; KEGG R00189; MetaNetX MNXR101897.
- ATP + Deamino-NAD+ + L-glutamine + H2O -> AMP + L-glutamate + H+ + NAD+ + Diphosphate in the cytoplasm. NAD Synthase (Glutamine-Hydrolysing) (EC 6.3.5.1), encoded by BN1233_RS12680. Rhea 24387; KEGG R00257; MetaNetX MNXR97678.
- 5,6-Dimethylbenzimidazole + Nicotinate D-ribonucleotide -> N1-(5-Phospho-alpha-D-ribosyl)-5,6-dimethylbenzimidazole + H+ + Nicotinate in the cytoplasm. Nicotinate-nucleotide dimethylbenzimidazole phosphoribosyltransferase (EC 2.4.2.21), encoded by BN1233_RS16430. MetaNetX MNXR3837.
- H+ + Nicotinate + 5-Phospho-alpha-D-ribose 1-diphosphate -> Nicotinate D-ribonucleotide + Diphosphate in the cytoplasm. NAPRTase (EC 2.4.2.11), encoded by BN1233_RS24855. MetaNetX MNXR101910.
- H2O + Nicotinate D-ribonucleotide -> Nicotinate D-ribonucleoside + phosphate in the cytoplasm. Nicotinate D-Ribonucleotide Phosphohydrolase (EC 3.1.3.-, 3.1.3.5), encoded by BN1233_RS05720. Rhea 30938; KEGG R03346; MetaNetX MNXR102027.
- H+ + Nicotinate + alpha-D-Ribose 1-phosphate <-> Nicotinate D-ribonucleoside + phosphate in the cytoplasm. nucleotide phosphatase (EC 2.4.2.1), encoded by BN1233_RS04855. MetaNetX MNXR3856.
- L-aspartate + NADP+ -> 2 H+ + Iminoaspartate + NADPH in the cytoplasm. L-aspartate:nad[c]P+ oxidoreductase (deaminating) (EC 1.4.1.21), encoded by BN1233_RS23520. MetaNetX MNXR75066.
- ATP + NAD+ -> ADP + H+ + NADP+ in the cytoplasm. NAD Kinase (EC 2.7.1.23), encoded by BN1233_RS20245. Rhea 18632; KEGG R00104; MetaNetX MNXR101882.
- dTTP + NAD+ -> dTDP + H+ + NADP+ in the cytoplasm. NAD kinase (dTTP) (EC 2.7.1.23), encoded by BN1233_RS20245. MetaNetX MNXR94325.
- phosphate + N-Ribosylnicotinamide <-> H+ + Nicotinamide + alpha-D-Ribose 1-phosphate in the cytoplasm. Purine-Nucleoside Phosphorylase (EC 2.4.2.-, 2.4.2.1), encoded by BN1233_RS04855. KEGG R02294; MetaNetX MNXR103048.
- H2O + Nicotinamide -> Nicotinate + Ammonium in the cytoplasm. nicotinamidase (EC 3.5.1.19), encoded by BN1233_RS23905. MetaNetX MNXR83458.
- NAD+ + NADPH <-> NADH + NADP+ in the cytoplasm. NAD(P) transhydrogenase (B-specific) (EC 1.6.1.1), encoded by BN1233_RS42430 or BN1233_RS42425 or BN1233_RS42435. MetaNetX MNXR3771.

Genes: BN1233_RS23520, BN1233_RS20245, BN1233_RS12680, BN1233_RS24855, BN1233_RS23905, BN1233_RS31990, BN1233_RS16430, BN1233_RS07495, BN1233_RS04855, BN1233_RS05720, BN1233_RS42430, BN1233_RS42425, BN1233_RS42435